Organism: Microbulbifer donghaiensis. Proteins placed by automatic annotation (unreviewed entries).

Sub-pathway: L-leucine from 3-methyl-2-oxobutanoate
Step 1 of 4: 2-isopropylmalate synthase (EC 2.3.3.13). Genes: leuA (SAMN04487965_2430, A0A1M5D7L5)
  3-methyl-2-oxobutanoate + acetyl-CoA + H2O = (2S)-2-isopropylmalate + CoA + H(+) [RHEA:21524]
Step 2 of 4: 3-isopropylmalate dehydratase (EC 4.2.1.33). Genes: leuD (SAMN04487965_0910, A0A1M4XA66), leuC (SAMN04487965_0911, A0A1M4XA93)
  (2R,3S)-3-isopropylmalate = (2S)-2-isopropylmalate [RHEA:32287]
Step 3 of 4: 3-isopropylmalate dehydrogenase (EC 1.1.1.85). Genes: leuB (SAMN04487965_0909, A0A1M4X9W6)
  (2R,3S)-3-isopropylmalate + NAD(+) = 4-methyl-2-oxopentanoate + CO2 + NADH [RHEA:32271]
Step 4 of 4: branched-chain-amino-acid transaminase (EC 2.6.1.42). Genes: ilvE (SAMN04487965_2824, A0A1M5F844)
  L-isoleucine + 2-oxoglutarate = (S)-3-methyl-2-oxopentanoate + L-glutamate [RHEA:24801]
  L-valine + 2-oxoglutarate = 3-methyl-2-oxobutanoate + L-glutamate [RHEA:24813]
  L-leucine + 2-oxoglutarate = 4-methyl-2-oxopentanoate + L-glutamate [RHEA:18321]
Step 4 of 4: branched-chain-amino-acid transaminase (EC 2.6.1.42). Genes: SAMN04487965_2383 (A0A1M5D277)
  L-valine + 2-oxoglutarate = 3-methyl-2-oxobutanoate + L-glutamate [RHEA:24813]
  L-isoleucine + 2-oxoglutarate = (S)-3-methyl-2-oxopentanoate + L-glutamate [RHEA:24801]
  L-leucine + 2-oxoglutarate = 4-methyl-2-oxopentanoate + L-glutamate [RHEA:18321]

Pathway: L-leucine biosynthesis (amino-acid biosynthesis) in Microbulbifer donghaiensis.
